Pathway: Terpenoid backbone biosynthesis - Beggiatoa leptomitoformis
KEGG pathway blep00900
Organism: Beggiatoa leptomitoformis (Prokaryotes > Bacteria > other Gammaproteobacteria > Beggiatoa)
Projected from a reference pathway through KEGG orthologs, so not all of it need apply to this organism.
Class: Metabolism > Metabolism of terpenoids and polyketides

[C5 isoprenoid biosynthesis, non-mevalonate pathway (module M00096, partly present)]
1) D-Glyceraldehyde 3-phosphate + Pyruvate <=> 1-Deoxy-D-xylulose 5-phosphate. Pyruvate + D-Glyceraldehyde 3-phosphate <=> 1-Deoxy-D-xylulose 5-phosphate + CO2 (R05636, EC 2.2.1.7). Catalysed by 1-deoxy-D-xylulose-5-phosphate synthase: AL038_03940.
2) 1-Deoxy-D-xylulose 5-phosphate => 2-C-Methyl-D-erythritol 4-phosphate. 2-C-Methyl-D-erythritol 4-phosphate + NADP+ <=> 1-Deoxy-D-xylulose 5-phosphate + NADPH + H+ (R05688, EC 1.1.1.267). Catalysed by 1-deoxy-D-xylulose-5-phosphate reductoisomerase: AL038_15255.
3) 2-C-Methyl-D-erythritol 4-phosphate => 4-(Cytidine 5'-diphospho)-2-C-methyl-D-erythritol. 2-C-Methyl-D-erythritol 4-phosphate + CTP <=> 4-(Cytidine 5'-diphospho)-2-C-methyl-D-erythritol + Diphosphate (R05633, EC 2.7.7.60). Catalysed by 2-C-methyl-D-erythritol 4-phosphate cytidylyltransferase: ispD (AL038_07115).
4) 4-(Cytidine 5'-diphospho)-2-C-methyl-D-erythritol => 2-Phospho-4-(cytidine 5'-diphospho)-2-C-methyl-D-erythritol. 4-(Cytidine 5'-diphospho)-2-C-methyl-D-erythritol + ATP <=> 2-Phospho-4-(cytidine 5'-diphospho)-2-C-methyl-D-erythritol + ADP (R05634, EC 2.7.1.148). Catalysed by 4-diphosphocytidyl-2-C-methyl-D-erythritol kinase: ispE (AL038_13780).
5) 2-Phospho-4-(cytidine 5'-diphospho)-2-C-methyl-D-erythritol => 2-C-Methyl-D-erythritol 2,4-cyclodiphosphate. 2-Phospho-4-(cytidine 5'-diphospho)-2-C-methyl-D-erythritol <=> 2-C-Methyl-D-erythritol 2,4-cyclodiphosphate + CMP (R05637, EC 4.6.1.12). Catalysed by 2-C-methyl-D-erythritol 2,4-cyclodiphosphate synthase: AL038_07305.
6) 2-C-Methyl-D-erythritol 2,4-cyclodiphosphate => 1-Hydroxy-2-methyl-2-butenyl 4-diphosphate. 2-C-Methyl-D-erythritol 2,4-cyclodiphosphate + 2 Reduced ferredoxin <=> 1-Hydroxy-2-methyl-2-butenyl 4-diphosphate + H2O + 2 Oxidized ferredoxin (R08689, EC 1.17.7.1). Catalysed by (E)-4-hydroxy-3-methylbut-2-enyl-diphosphate synthase: ispG (AL038_08115). Alternatively: 1-Hydroxy-2-methyl-2-butenyl 4-diphosphate + H2O + Oxidized flavodoxin <=> 2-C-Methyl-D-erythritol 2,4-cyclodiphosphate + Reduced flavodoxin (R10859, EC 1.17.7.3). Catalysed by (E)-4-hydroxy-3-methylbut-2-enyl-diphosphate synthase: ispG.
7) 1-Hydroxy-2-methyl-2-butenyl 4-diphosphate => Isopentenyl diphosphate. 1-Hydroxy-2-methyl-2-butenyl 4-diphosphate + 2 Reduced ferredoxin + 2 H+ <=> Isopentenyl diphosphate + 2 Oxidized ferredoxin + H2O (R05884, EC 1.17.7.4). Catalysed by 4-hydroxy-3-methylbut-2-en-1-yl diphosphate reductase: ispH (AL038_04025).
8) Isopentenyl diphosphate <=> Dimethylallyl diphosphate. Reaction R01123. No gene is listed for this step.

[C10-C20 isoprenoid biosynthesis, bacteria (module M00364, partly present)]
1) Dimethylallyl diphosphate + Isopentenyl diphosphate => Geranyl diphosphate. Dimethylallyl diphosphate + Isopentenyl diphosphate <=> Diphosphate + Geranyl diphosphate (R01658, EC 2.5.1.1). Catalysed by farnesyl diphosphate synthase: ispA (AL038_01995).
2) Geranyl diphosphate + Isopentenyl diphosphate => trans,trans-Farnesyl diphosphate. Geranyl diphosphate + Isopentenyl diphosphate <=> Diphosphate + trans,trans-Farnesyl diphosphate (R02003, EC 2.5.1.10). Catalysed by farnesyl diphosphate synthase: ispA.
3) trans,trans-Farnesyl diphosphate + Isopentenyl diphosphate => Geranylgeranyl diphosphate. Reaction R02061. No gene is listed for this step.

[Further reactions]
Acetyl-CoA <=> Acetoacetyl-CoA. 2 Acetyl-CoA <=> CoA + Acetoacetyl-CoA (R00238, EC 2.3.1.9). Catalysed by acetyl-CoA C-acetyltransferase: AL038_03380, AL038_10000, AL038_13735.
trans-Anhydromevalonate 5-phosphate => Isopentenyl phosphate. trans-Anhydromevalonate 5-phosphate <=> Isopentenyl phosphate + CO2 (R12895, EC 4.1.1.126). Catalysed by flavin prenyltransferase: AL038_15800.
1-Hydroxy-2-methyl-2-butenyl 4-diphosphate => Dimethylallyl diphosphate. Dimethylallyl diphosphate + 2 Oxidized ferredoxin + H2O <=> 1-Hydroxy-2-methyl-2-butenyl 4-diphosphate + 2 Reduced ferredoxin + 2 H+ (R08210, EC 1.17.7.4). Catalysed by 4-hydroxy-3-methylbut-2-en-1-yl diphosphate reductase: ispH.
trans,trans-Farnesyl diphosphate => di-trans,poly-cis-Undecaprenyl diphosphate. trans,trans-Farnesyl diphosphate + 8 Isopentenyl diphosphate <=> di-trans,poly-cis-Undecaprenyl diphosphate + 8 Diphosphate (R06447, EC 2.5.1.31). Catalysed by undecaprenyl diphosphate synthase: AL038_15245.
trans,trans-Farnesyl diphosphate => all-trans-Octaprenyl diphosphate. trans,trans-Farnesyl diphosphate + 5 Isopentenyl diphosphate <=> all-trans-Octaprenyl diphosphate + 5 Diphosphate (R09248, EC 2.5.1.90). Catalysed by octaprenyl-diphosphate synthase: ispB (AL038_02320).
S-Farnesyl protein => Protein C-terminal S-farnesyl-L-cysteine. S-Farnesyl protein + H2O <=> Protein C-terminal S-farnesyl-L-cysteine + Peptide (R09845, EC 3.4.24.84). Catalysed by STE24 endopeptidase: AL038_16745.
